Peptidoglycan biosynthesis in Cardiobacterium hominis ATCC 15826

Class: Cell wall biogenesis. Proteins placed by automatic annotation (unreviewed entries).

Member: D-alanine--D-alanine ligase (EC 6.3.2.4). Genes: ddlB (HMPREF0198_2424, C8ND46)
  2 D-alanine + ATP = D-alanyl-D-alanine + ADP + phosphate + H(+) [RHEA:11224]
Member: UDP-N-acetylmuramate dehydrogenase (EC 1.3.1.98). Genes: murB (HMPREF0198_2497, C8NDB9)
  UDP-N-acetyl-alpha-D-muramate + NADP(+) = UDP-N-acetyl-3-O-(1-carboxyvinyl)-alpha-D-glucosamine + NADPH + H(+) [RHEA:12248]
Member: glutamate racemase (EC 5.1.1.3). Genes: murI (HMPREF0198_1178, C8N9K0)
  L-glutamate = D-glutamate [RHEA:12813]
Member: UDP-N-acetylmuramoyl-L-alanine--D-glutamate ligase (EC 6.3.2.9). Genes: murD (HMPREF0198_2419, C8ND41)
  UDP-N-acetyl-alpha-D-muramoyl-L-alanine + D-glutamate + ATP = UDP-N-acetyl-alpha-D-muramoyl-L-alanyl-D-glutamate + ADP + phosphate + H(+) [RHEA:16429]
Member: UDP-N-acetylglucosamine 1-carboxyvinyltransferase (EC 2.5.1.7). Genes: murA (HMPREF0198_2403, C8ND25)
  phosphoenolpyruvate + UDP-N-acetyl-alpha-D-glucosamine = UDP-N-acetyl-3-O-(1-carboxyvinyl)-alpha-D-glucosamine + phosphate [RHEA:18681]
Member: UDP-N-acetylmuramate--L-alanine ligase (EC 6.3.2.8). Genes: murC (HMPREF0198_2423, C8ND45)
  UDP-N-acetyl-alpha-D-muramate + L-alanine + ATP = UDP-N-acetyl-alpha-D-muramoyl-L-alanine + ADP + phosphate + H(+) [RHEA:23372]
Member: UDP-N-acetylmuramoyl-L-alanyl-D-glutamate--2,6-diaminopimelate ligase (EC 6.3.2.13). Genes: murE (HMPREF0198_2416, C8ND38)
  UDP-N-acetyl-alpha-D-muramoyl-L-alanyl-D-glutamate + meso-2,6-diaminopimelate + ATP = UDP-N-acetyl-alpha-D-muramoyl-L-alanyl-gamma-D-glutamyl-meso-2,6-diaminopimelate + ADP + phosphate + H(+) [RHEA:23676]
Member: peptidoglycan glycosyltransferase (EC 2.4.99.28). Genes: mrdB (HMPREF0198_0370, C8N793), pbpC (HMPREF0198_0474, C8N7J7), mrcB (HMPREF0198_0685, C8N858), ftsW (HMPREF0198_2420, C8ND42)
  [GlcNAc-(1->4)-Mur2Ac(oyl-L-Ala-gamma-D-Glu-L-Lys-D-Ala-D-Ala)](n)-di-trans,octa-cis-undecaprenyl diphosphate + beta-D-GlcNAc-(1->4)-Mur2Ac(oyl-L-Ala-gamma-D-Glu-L-Lys-D-Ala-D-Ala)-di-trans,octa-cis-undecaprenyl diphosphate = [GlcNAc-(1->4)-Mur2Ac(oyl-L-Ala-gamma-D-Glu-L-Lys-D-Ala-D-Ala)](n+1)-di-trans,octa-cis-undecaprenyl diphosphate + di-trans,octa-cis-undecaprenyl diphosphate + H(+) [RHEA:23708]
Member: UDP-N-acetylmuramoyl-tripeptide--D-alanyl-D-alanine ligase (EC 6.3.2.10). Genes: murF (HMPREF0198_2417, C8ND39)
  D-alanyl-D-alanine + UDP-N-acetyl-alpha-D-muramoyl-L-alanyl-gamma-D-glutamyl-meso-2,6-diaminopimelate + ATP = UDP-N-acetyl-alpha-D-muramoyl-L-alanyl-gamma-D-glutamyl-meso-2,6-diaminopimeloyl-D-alanyl-D-alanine + ADP + phosphate + H(+) [RHEA:28374]
Member: phospho-N-acetylmuramoyl-pentapeptide-transferase (EC 2.7.8.13). Genes: mraY (HMPREF0198_2418, C8ND40)
  UDP-N-acetyl-alpha-D-muramoyl-L-alanyl-gamma-D-glutamyl-meso-2,6-diaminopimeloyl-D-alanyl-D-alanine + di-trans,octa-cis-undecaprenyl phosphate = di-trans,octa-cis-undecaprenyl diphospho-N-acetyl-alpha-D-muramoyl-L-alanyl-D-glutamyl-meso-2,6-diaminopimeloyl-D-alanyl-D-alanine + UMP [RHEA:28386]
Member: undecaprenyldiphospho-muramoylpentapeptide beta-N-acetylglucosaminyltransferase (EC 2.4.1.227). Genes: murG (HMPREF0198_2422, C8ND44)
  di-trans,octa-cis-undecaprenyl diphospho-N-acetyl-alpha-D-muramoyl-L-alanyl-D-glutamyl-meso-2,6-diaminopimeloyl-D-alanyl-D-alanine + UDP-N-acetyl-alpha-D-glucosamine = di-trans,octa-cis-undecaprenyl diphospho-[N-acetyl-alpha-D-glucosaminyl-(1->4)]-N-acetyl-alpha-D-muramoyl-L-alanyl-D-glutamyl-meso-2,6-diaminopimeloyl-D-alanyl-D-alanine + UDP + H(+) [RHEA:31227]
Other members. Genes: dacA (HMPREF0198_0373, C8N796), HMPREF0198_0376 (C8N799), HMPREF0198_0422 (C8N7E5), HMPREF0198_2286 (C8NCQ8), mviN (HMPREF0198_2392, C8ND14)
